Protoheme biosynthesis in Xenorhabdus japonica

Class: Porphyrin-containing compound metabolism. Proteins placed by automatic annotation (unreviewed entries).

Sub-pathway: protoheme from protoporphyrin-IX
Step 1 of 1: protoporphyrin ferrochelatase (EC 4.98.1.1); coproporphyrin ferrochelatase (EC 4.99.1.9). Genes: hemH (SAMN05421579_10214, A0A1I4YHH8)
  heme b + 2 H(+) = protoporphyrin IX + Fe(2+) [RHEA:22584]
  Fe-coproporphyrin III + 2 H(+) = coproporphyrin III + Fe(2+) [RHEA:49572]

Not placed at a step:
Other members. Genes: SAMN05421579_10138 (A0A1I4Y8B4)
